CDP-diacylglycerol degradation in Trinickia fusca

Class: Phospholipid metabolism. Proteins placed by automatic annotation (unreviewed entries).

Sub-pathway: phosphatidate from CDP-diacylglycerol
Step 1 of 1: CDP-diacylglycerol diphosphatase (EC 3.6.1.26). Genes: D7S89_18055 (A0A494X5B2)
  a CDP-1,2-diacyl-sn-glycerol + H2O = a 1,2-diacyl-sn-glycero-3-phosphate + CMP + 2 H(+) [RHEA:15221]
